A KEGG organism pathway
Organism: Ornithinimicrobium ciconiae (Prokaryotes > Bacteria > Actinomycetota > Ornithinimicrobium)
Genes are placed on KEGG's reference pathway by orthology. The organism may not use every step.

## Reaction sequence 1
(1) D-Glucose 1-phosphate => dTDP-glucose. dTTP + D-Glucose 1-phosphate <=> Diphosphate + dTDP-glucose (R02328, EC 2.7.7.24). Catalysed by glucose-1-phosphate thymidylyltransferase: rfbA (FNH13_01755).
(2) dTDP-glucose => dTDP-4-oxo-6-deoxy-D-glucose. dTDP-glucose <=> dTDP-4-oxo-6-deoxy-D-glucose + H2O (R06513, EC 4.2.1.46). Catalysed by dTDP-glucose 4,6-dehydratase: rfbB (FNH13_01775).
(3) dTDP-4-oxo-6-deoxy-D-glucose <=> dTDP-4-dehydro-beta-L-rhamnose (R06514, EC 5.1.3.13). Catalysed by dTDP-4-dehydrorhamnose 3,5-epimerase/reductase: FNH13_01780.
(4) dTDP-4-dehydro-beta-L-rhamnose => dTDP-L-rhamnose. dTDP-L-rhamnose + NADP+ <=> dTDP-4-dehydro-beta-L-rhamnose + NADPH + H+ (R02777, EC 1.1.1.133). Catalysed by dTDP-4-dehydrorhamnose 3,5-epimerase/reductase: FNH13_01780.

## Further reactions
- UDP-glucose => UDP-glucuronate. UDP-glucose + H2O + 2 NAD+ <=> UDP-glucuronate + 2 NADH + 2 H+ (R00286, EC 1.1.1.22). Catalysed by UDPglucose 6-dehydrogenase: FNH13_00200, FNH13_01150.
- CDP-4-dehydro-6-deoxy-D-glucose => CDP-4-dehydro-3,6-dideoxy-D-glucose. CDP-4-dehydro-3,6-dideoxy-D-glucose + NAD+ + H2O <=> CDP-4-dehydro-6-deoxy-D-glucose + NADH + H+ (R03391, EC 1.17.1.1). Catalysed by CDP-4-dehydro-6-deoxyglucose reductase, E3: FNH13_01865.
- CDP-4-dehydro-6-deoxy-D-glucose => CDP-4-dehydro-3,6-dideoxy-D-glucose. CDP-4-dehydro-3,6-dideoxy-D-glucose + NADP+ + H2O <=> CDP-4-dehydro-6-deoxy-D-glucose + NADPH + H+ (R03392, EC 1.17.1.1). Catalysed by CDP-4-dehydro-6-deoxyglucose reductase, E3: FNH13_01865.
- UDP-N-acetyl-alpha-D-glucosamine => UDP-N-acetyl-2-amino-2-deoxy-D-glucuronate. UDP-N-acetyl-alpha-D-glucosamine + 2 NAD+ + H2O <=> UDP-N-acetyl-2-amino-2-deoxy-D-glucuronate + 2 NADH + 2 H+ (R00421, EC 1.1.1.136). Catalysed by UDP-N-acetyl-D-glucosamine dehydrogenase: FNH13_01170.
- UDP-2-acetamido-3-amino-2,3-dideoxy-alpha-D-glucuronate => UDP-2,3-diacetamido-2,3-dideoxy-alpha-D-glucuronate. Acetyl-CoA + UDP-2-acetamido-3-amino-2,3-dideoxy-alpha-D-glucuronate <=> CoA + UDP-2,3-diacetamido-2,3-dideoxy-alpha-D-glucuronate (R10100, EC 2.3.1.201). Catalysed by UDP-2-acetamido-3-amino-2,3-dideoxy-glucuronate N-acetyltransferase: FNH13_09305.
- UDP-N-acetyl-alpha-D-glucosamine <=> UDP-N-acetyl-D-mannosamine (R00420, EC 5.1.3.14). Catalysed by UDP-N-acetylglucosamine 2-epimerase (non-hydrolysing): FNH13_09385, FNH13_02225.
- D-Mannose 1-phosphate <=> GDP-mannose. GTP + D-Mannose 1-phosphate <=> Diphosphate + GDP-mannose (R00885, EC 2.7.7.13). Catalysed by mannose-1-phosphate guanylyltransferase: FNH13_06090.
- D-Glucose 1-phosphate <=> UDP-glucose. UTP + D-Glucose 1-phosphate <=> Diphosphate + UDP-glucose (R00289, EC 2.7.7.9). Catalysed by UTP--glucose-1-phosphate uridylyltransferase: FNH13_16930.
- N-Acetyl-alpha-D-glucosamine 1-phosphate => UDP-N-acetyl-alpha-D-glucosamine. UTP + N-Acetyl-alpha-D-glucosamine 1-phosphate <=> Diphosphate + UDP-N-acetyl-alpha-D-glucosamine (R00416, EC 2.7.7.23). Catalysed by bifunctional UDP-N-acetylglucosamine pyrophosphorylase / glucosamine-1-phosphate N-acetyltransferase: glmU (FNH13_16720).

## Other genes on the map
- FNH13_17275: NAD-dependent epimerase/dehydratase family protein [K01784; EC 5.1.3.2]
- galE (FNH13_02185): UDP-glucose 4-epimerase GalE [K01784; EC 5.1.3.2]
- FNH13_04205: cupin domain-containing protein [K01809; EC 5.3.1.8]
- FNH13_13645: phosphomannomutase/phosphoglucomutase [K01840; EC 5.4.2.8]
- FNH13_06270: phospho-sugar mutase [K01840; EC 5.4.2.8]

This pathway is O-Antigen nucleotide sugar biosynthesis - Ornithinimicrobium ciconiae.
KEGG pathway orz00541
Class: Metabolism > Glycan biosynthesis and metabolism

## Modules complete in this genome
- dTDP-L-Rha biosynthesis, Glc-1P => dTDP-L-Rha (M00793)
